# Polyketide sugar unit biosynthesis - Chroococcidiopsis thermalis
KEGG pathway cthe00523
Organism: Chroococcidiopsis thermalis (Prokaryotes > Bacteria > Cyanobacteriota > Chroococcidiopsis)
Genes are placed on KEGG's reference pathway by orthology. The organism may not use every step.
Class: Metabolism > Metabolism of terpenoids and polyketides

## dTDP-L-Rha biosynthesis, Glc-1P => dTDP-L-Rha (module M00793, complete in this genome)
1. D-Glucose 1-phosphate => dTDP-glucose. dTTP + D-Glucose 1-phosphate <=> Diphosphate + dTDP-glucose (R02328, EC 2.7.7.24). Catalysed by glucose-1-phosphate thymidylyltransferase: Chro_4642.
2. dTDP-glucose => dTDP-4-oxo-6-deoxy-D-glucose. dTDP-glucose <=> dTDP-4-oxo-6-deoxy-D-glucose + H2O (R06513, EC 4.2.1.46). Catalysed by dTDP-glucose 4,6-dehydratase: Chro_2470, Chro_5239.
3. dTDP-4-oxo-6-deoxy-D-glucose <=> dTDP-4-dehydro-beta-L-rhamnose (R06514, EC 5.1.3.13). Catalysed by dTDP-4-dehydrorhamnose 3,5-epimerase: Chro_0224, Chro_0700, Chro_4643.
4. dTDP-4-dehydro-beta-L-rhamnose => dTDP-L-rhamnose. dTDP-L-rhamnose + NADP+ <=> dTDP-4-dehydro-beta-L-rhamnose + NADPH + H+ (R02777, EC 1.1.1.133). Catalysed by dTDP-4-dehydrorhamnose reductase: Chro_3417, Chro_4644.

## Compounds on the reference map, across all species
D-Glucose 1-phosphate; dTDP-4-dehydro-beta-L-rhamnose; dTDP-glucose; dTDP-6-deoxy-beta-L-talose; dTDP-L-rhamnose; dTDP-4-amino-4,6-dideoxy-D-glucose; dTDP-D-glucuronate; dTDP-3,4-dioxo-2,6-dideoxy-D-glucose; dTDP-D-fucose; dTDP-4-dimethylamino-4,6-dideoxy-5-C-methyl-D-allose; dTDP-4-oxo-5-C-methyl-L-rhamnose; dTDP-4-amino-4,6-dideoxy-5-C-methyl-D-allose; dTDP-4-oxo-6-deoxy-D-glucose; dTDP-3-oxo-6-deoxy-D-glucose; dTDP-3-oxo-4,6-dideoxy-D-glucose; dTDP-3-amino-3,4,6-trideoxy-D-glucose; dTDP-D-desosamine; dTDP-6-deoxy-D-allose; dTDP-3-methyl-4-oxo-2,6-dideoxy-L-allose; dTDP-L-mycarose; Maltol; dTDP-L-megosamine; dTDP-L-olivose; dTDP-L-oleandrose; dTDP-4-oxo-2,6-dideoxy-D-glucose; dTDP-3-amino-3,6-dideoxy-D-glucose; dTDP-4-oxo-6-deoxy-D-allose; dTDP-4-oxo-2,6-dideoxy-L-mannose; dTDP-4-oxo-2,6-dideoxy-D-allose; dTDP-D-mycaminose; dTDP-3-amino-2,3,6-trideoxy-4-keto-D-glucose; dTDP-5-dimethyl-L-lyxose; dTDP-3-oxo-2,6-dideoxy-D-glucose; dTDP-2,6-dideoxy-D-kanosamine; dTDP-D-angolosamine; dTDP-4-oxo-2,3,6-trideoxy-D-glucose; dTDP-4-amino-2,3,4,6-tetradeoxy-D-glucose; dTDP-D-forosamine; dTDP-3-methyl-4-oxo-2,6-dideoxy-D-glucose; dTDP-3-amino-3,6-dideoxy-alpha-D-galactopyranose; dTDP-3-dimethylamino-3,6-dideoxy-alpha-D-galactopyranose; dTDP-3-dehydro-6-deoxy-alpha-D-galactopyranose; dTDP-3-acetamido-3,6-dideoxy-alpha-D-galactopyranose; dTDP-alpha-D-fucofuranose; dTDP-3-O-methyl-4-oxo-2,6-dideoxy-L-mannose; dTDP-3-N,N-dimethylamino-2,3,6-trideoxy-4-keto-D-glucose; dTDP-3-N,N-dimethylamino-4-oxo-2,3,6-trideoxy-L-allose; dTDP-4-hydroxyamino-4,6-dideoxy-alpha-D-glucose; dTDP-4-deoxy-4-thio-alpha-D-digitoxose; dTDP-3-O-methyl-beta-L-rhamnose; dTDP-4-oxo-alpha-D-xylose; dTDP-4-oxo-2-deoxy-alpha-D-pentos-2-ene; dTDP-4-oxo-2-deoxy-beta-L-xylose; dTDP-4-amino-2,4-dideoxy-beta-L-xylose; dTDP-4-methylamino-2,4-dideoxy-beta-L-xylose; dTDP-4-ethylamino-3-O-methyl-2,4-dideoxy-L-threo-pentopyranose; dTDP-3-methyl-4-oxo-alpha-D-ribopyranose; dTDP-madurosamine

## Modules complete in this genome
dTDP-L-Rha biosynthesis, Glc-1P => dTDP-L-Rha (M00793)

## Related pathways
Novobiocin biosynthesis; Amino sugar and nucleotide sugar metabolism; Streptomycin biosynthesis
